A KEGG organism pathway
Organism: Citrobacter pasteurii (Prokaryotes > Bacteria > Enterobacteria > Citrobacter)
Projected from a reference pathway through KEGG orthologs, so not all of it need apply to this organism.

Reaction sequence 1
Step 1: Pyruvate + Thiamin diphosphate => 2-(alpha-Hydroxyethyl)thiamine diphosphate. Pyruvate + Thiamin diphosphate <=> 2-(alpha-Hydroxyethyl)thiamine diphosphate + CO2 (R00014, EC 1.2.4.1). Catalysed by pyruvate dehydrogenase E1 component: aceE (CUC49_00575).
Step 2: 2-(alpha-Hydroxyethyl)thiamine diphosphate + Enzyme N6-(lipoyl)lysine <=> [Dihydrolipoyllysine-residue acetyltransferase] S-acetyldihydrolipoyllysine + Thiamin diphosphate (R03270, EC 1.2.4.1). Catalysed by pyruvate dehydrogenase E1 component: aceE.
Step 3: [Dihydrolipoyllysine-residue acetyltransferase] S-acetyldihydrolipoyllysine <=> Acetyl-CoA + Enzyme N6-(dihydrolipoyl)lysine. Acetyl-CoA + Enzyme N6-(dihydrolipoyl)lysine <=> CoA + [Dihydrolipoyllysine-residue acetyltransferase] S-acetyldihydrolipoyllysine (R02569, EC 2.3.1.12). Catalysed by pyruvate dehydrogenase E2 component (dihydrolipoyllysine-residue acetyltransferase): aceF (CUC49_00580).
* Alternative to steps 1-3: Pyruvate => Acetyl-CoA. Pyruvate + CoA + NAD+ <=> Acetyl-CoA + CO2 + NADH + H+ (R00209, EC 1.2.1.104). Catalysed by pyruvate dehydrogenase E1 component: aceE; dihydrolipoyl dehydrogenase: lpdA (CUC49_00585); pyruvate dehydrogenase E2 component (dihydrolipoyllysine-residue acetyltransferase): aceF. Alternatively: 2 Reduced ferredoxin + Acetyl-CoA + CO2 + 2 H+ <=> 2 Oxidized ferredoxin + Pyruvate + CoA (R01196, EC 1.2.7.1). Catalysed by pyruvate-ferredoxin/flavodoxin oxidoreductase: nifJ (CUC49_08485). Alternatively: Pyruvate + CoA + Oxidized flavodoxin <=> Acetyl-CoA + CO2 + Reduced flavodoxin (R10866, EC 1.2.8.1). Catalysed by pyruvate-ferredoxin/flavodoxin oxidoreductase: nifJ.
Step 4: Enzyme N6-(dihydrolipoyl)lysine <=> Enzyme N6-(lipoyl)lysine. Enzyme N6-(dihydrolipoyl)lysine + NAD+ <=> Enzyme N6-(lipoyl)lysine + NADH + H+ (R07618, EC 1.8.1.4). Catalysed by dihydrolipoyl dehydrogenase: lpdA.

Reaction sequence 2
Step 1: Acetyl-CoA <=> Acetyl phosphate. Acetyl-CoA + Orthophosphate <=> CoA + Acetyl phosphate (R00230, EC 2.3.1.8). Catalysed by phosphotransacetylase: pta (CUC49_12605); phosphate acetyltransferase: CUC49_11980.
Step 2: Acetyl phosphate <=> Acetate. ATP + Acetate <=> ADP + Acetyl phosphate (R00315, EC 2.7.2.1). Catalysed by acetate kinase: CUC49_11975.

Reaction sequence 3
Step 1: Phosphoenolpyruvate + CO2 => Oxaloacetate. Orthophosphate + Oxaloacetate <=> H2O + Phosphoenolpyruvate + CO2 (R00345, EC 4.1.1.31). Catalysed by phosphoenolpyruvate carboxylase: CUC49_20400.
Step 2: Oxaloacetate <=> (S)-Malate. (S)-Malate + NAD+ <=> Oxaloacetate + NADH + H+ (R00342, EC 1.1.1.37). Catalysed by malate dehydrogenase: CUC49_16820.

Further reactions
* (S)-Malate <=> Pyruvate + CO2. (S)-Malate + NADP+ <=> Pyruvate + CO2 + NADPH + H+ (R00216, EC 1.1.1.40). Catalysed by malate dehydrogenase (oxaloacetate-decarboxylating)(NADP+): CUC49_12630.
* Pyruvate <=> Phosphoenolpyruvate. ATP + Pyruvate + H2O <=> AMP + Phosphoenolpyruvate + Orthophosphate (R00199, EC 2.7.9.2). Catalysed by pyruvate, water dikinase: CUC49_06555.
* Phosphoenolpyruvate => Pyruvate. ATP + Pyruvate <=> ADP + Phosphoenolpyruvate (R00200, EC 2.7.1.40). Catalysed by pyruvate kinase: CUC49_06700, pyk (CUC49_09800).
* Acetyl phosphate => Acetate. Acetyl phosphate + H2O <=> Acetate + Orthophosphate (R00317, EC 3.6.1.7). Catalysed by acylphosphatase: CUC49_04545.
* Acetyl-CoA + Formate <=> Pyruvate. Acetyl-CoA + Formate <=> CoA + Pyruvate (R00212, EC 2.3.1.54). Catalysed by formate C-acetyltransferase: pflB (CUC49_04240), pflB (CUC49_16180).
* Acetate <=> Acetyl adenylate. ATP + Acetate <=> Diphosphate + Acetyl adenylate (R00316, EC 6.2.1.1). Catalysed by acetyl-CoA synthetase: acs (CUC49_21085).
* Acetyl adenylate <=> Acetyl-CoA. Acetyl adenylate + CoA <=> AMP + Acetyl-CoA (R00236, EC 6.2.1.1). Catalysed by acetyl-CoA synthetase: acs.
* Acetyl-CoA => Acetoacetyl-CoA. 2 Acetyl-CoA <=> CoA + Acetoacetyl-CoA (R00238, EC 2.3.1.9). Catalysed by acetyl-CoA C-acetyltransferase: CUC49_07915, CUC49_11700, CUC49_14695.
* Acetyl-CoA => (S)-Malate. (S)-Malate + CoA <=> Acetyl-CoA + H2O + Glyoxylate (R00472, EC 2.3.3.9). Catalysed by malate synthase: CUC49_20720.
* (S)-Malate <=> Pyruvate. (S)-Malate + NAD+ <=> Pyruvate + CO2 + NADH + H+ (R00214, EC 1.1.1.38). Catalysed by malate dehydrogenase (oxaloacetate-decarboxylating): CUC49_07945.
* Pyruvate => Acetate. Pyruvate + Ubiquinone + H2O <=> Acetate + Ubiquinol + CO2 (R03145, EC 1.2.5.1). Catalysed by pyruvate dehydrogenase (quinone): CUC49_04960.
* Acetyl-CoA => Malonyl-CoA. ATP + Acetyl-CoA + HCO3- <=> ADP + Orthophosphate + Malonyl-CoA (R00742, EC 6.4.1.2). Catalysed by acetyl-CoA carboxylase, biotin carboxylase subunit: accC (CUC49_16950); acetyl-CoA carboxylase carboxyl transferase subunit alpha: CUC49_00920; acetyl-CoA carboxylase carboxyl transferase subunit beta: CUC49_12080; acetyl-CoA carboxylase biotin carboxyl carrier protein: accB (CUC49_16945).
* Acetyl-CoA => alpha-Isopropylmalate. alpha-Isopropylmalate + CoA <=> Acetyl-CoA + 3-Methyl-2-oxobutanoic acid + H2O (R01213, EC 2.3.3.13). Catalysed by 2-isopropylmalate synthase: CUC49_00375.
* Pyruvate <=> (R)-Lactate. (R)-Lactate + Quinone <=> Pyruvate + Hydroquinone (R11591, EC 1.1.5.12). Catalysed by D-lactate dehydrogenase (quinone): CUC49_11160.
* (R)-Lactate <=> Pyruvate. (R)-Lactate + NAD+ <=> Pyruvate + NADH + H+ (R00704, EC 1.1.1.28). Catalysed by D-lactate dehydrogenase (quinone): CUC49_11160; D-lactate dehydrogenase: CUC49_08465.
* Oxaloacetate <=> Phosphoenolpyruvate. ATP + Oxaloacetate <=> ADP + Phosphoenolpyruvate + CO2 (R00341, EC 4.1.1.49). Catalysed by phosphoenolpyruvate carboxykinase (ATP): pckA (CUC49_17555).
* Phosphoenolpyruvate => Pyruvate. Nucleoside triphosphate + Pyruvate <=> NDP + Phosphoenolpyruvate (R02320, EC 2.7.1.40). Catalysed by pyruvate kinase: CUC49_06700, pyk.
* (S)-Malate <=> Fumarate. (S)-Malate <=> Fumarate + H2O (R01082, EC 4.2.1.2). Catalysed by fumarate hydratase D: CUC49_06750; fumarate hydratase, class I: CUC49_03375, CUC49_07390, CUC49_21400; fumarate hydratase, class II: fumC (CUC49_07395).
* Fumarate => Succinate. Quinone + Succinate <=> Hydroquinone + Fumarate (R02164, EC 1.3.5.1). Catalysed by succinate dehydrogenase flavoprotein subunit: CUC49_21615; succinate dehydrogenase iron-sulfur subunit: CUC49_21610; succinate dehydrogenase subunit C: CUC49_21605; succinate dehydrogenase subunit D: CUC49_21600.
* (S)-Malate <=> Oxaloacetate. (S)-Malate + FAD <=> Oxaloacetate + FADH2 (R01257, EC 1.1.5.4). Catalysed by malate dehydrogenase (quinone): mqo (CUC49_11615).
* (S)-Lactate => Pyruvate. (S)-Lactate + 2 Ferricytochrome c <=> Pyruvate + 2 Ferrocytochrome c + 2 H+ (R00196, EC 1.1.2.3). Catalysed by L-lactate dehydrogenase (cytochrome): lldD (CUC49_18580).
* Ethanol <=> Acetaldehyde. Ethanol + NADP+ <=> Acetaldehyde + NADPH + H+ (R00746, EC 1.1.1.2). Catalysed by alcohol/geraniol dehydrogenase (NADP+): CUC49_22275.
* Acetaldehyde <=> Acetyl-CoA. Acetaldehyde + CoA + NAD+ <=> Acetyl-CoA + NADH + H+ (R00228, EC 1.2.1.10). Catalysed by aldehyde dehydrogenase: CUC49_12590; acetaldehyde dehydrogenase / alcohol dehydrogenase: CUC49_09025; acetaldehyde dehydrogenase: CUC49_01490.
* Acetaldehyde <=> Acetate. Acetaldehyde + NADP+ + H2O <=> Acetate + NADPH + H+ (R00711, EC 1.2.1.-). Catalysed by aldehyde dehydrogenase: CUC49_18510.
* Ethanol <=> Acetaldehyde. Ethanol + NAD+ <=> Acetaldehyde + NADH + H+ (R00754, EC 1.1.1.1). Catalysed by S-(hydroxymethyl)glutathione dehydrogenase / alcohol dehydrogenase: CUC49_08380; alcohol dehydrogenase: CUC49_12580; acetaldehyde dehydrogenase / alcohol dehydrogenase: CUC49_09025; alcohol dehydrogenase: CUC49_18515, fucO (CUC49_20090).
* (R)-S-Lactoylglutathione => (R)-Lactate. (R)-S-Lactoylglutathione + H2O <=> Glutathione + (R)-Lactate (R01736, EC 3.1.2.6). Catalysed by hydroxyacylglutathione hydrolase: CUC49_01060, CUC49_04370.
* (R)-Lactaldehyde <=> Methylglyoxal. (R)-Lactaldehyde + NAD+ <=> Methylglyoxal + NADH + H+ (R02527, EC 1.1.1.79). Catalysed by glyoxylate/hydroxypyruvate reductase: CUC49_11020.
* Methylglyoxal => Pyruvate. Methylglyoxal + NAD+ + H2O <=> Pyruvate + NADH + H+ (R00203, EC 1.2.1.22). Catalysed by lactaldehyde dehydrogenase / glycolaldehyde dehydrogenase: CUC49_08420.
* (S)-Lactaldehyde => (S)-Lactate. (S)-Lactaldehyde + NAD+ + H2O <=> (S)-Lactate + NADH + H+ (R01446, EC 1.2.1.22). Catalysed by lactaldehyde dehydrogenase / glycolaldehyde dehydrogenase: CUC49_08420.
* (R)-S-Lactoylglutathione <=> Methylglyoxal. (R)-S-Lactoylglutathione <=> Glutathione + Methylglyoxal (R02530, EC 4.4.1.5). Catalysed by lactoylglutathione lyase: CUC49_07210, CUC49_08600.

Other genes on the map
* CUC49_18340: glyoxylate/hydroxypyruvate reductase GhrB [K00090; EC 1.1.1.79, 1.1.1.81, 1.1.1.215]
* CUC49_09420: isomerase/hydrolase [K29029; EC 5.3.2.2]

Name of this pathway: Pyruvate metabolism - Citrobacter pasteurii
KEGG pathway cpar00620
Class: Metabolism > Carbohydrate metabolism

Modules complete in this genome
* Phosphate acetyltransferase-acetate kinase pathway, acetyl-CoA => acetate (M00579)
* CAM (Crassulacean acid metabolism), dark (M00168)
* Pyruvate oxidation, pyruvate => acetyl-CoA (M00307)
